Betaine biosynthesis via choline pathway in Stutzerimonas zhaodongensis

Class: Amine and polyamine biosynthesis. Proteins placed by automatic annotation (unreviewed entries).

Sub-pathway: betaine from betaine aldehyde
Step 1 of 1: betaine-aldehyde dehydrogenase (EC 1.2.1.8); choline dehydrogenase (EC 1.1.99.1). Genes: betA (EA797_13925, A0A3M2HUX5), betA (EA797_05800, A0A3M2HZ74)
  betaine aldehyde + NAD(+) + H2O = glycine betaine + NADH + 2 H(+) [RHEA:15305]
  choline + A = betaine aldehyde + AH2 [RHEA:17433]
Step 1 of 1: betaine-aldehyde dehydrogenase (EC 1.2.1.8). Genes: betB (EA797_05805, A0A3M2HWP3), betB (EA797_13920, A0A3M2HXM2)
  betaine aldehyde + NAD(+) + H2O = glycine betaine + NADH + 2 H(+) [RHEA:15305]
  betaine aldehyde + NADP(+) + H2O = glycine betaine + NADPH + 2 H(+) [RHEA:30067]

Not placed at a step:
Other members. Genes: betI (EA797_13915, A0A3M2HRY0)
